Organism: Cryobacterium cheniae. Proteins placed by automatic annotation (unreviewed entries).

Sub-pathway: L-histidine from 5-phospho-alpha-D-ribose 1-diphosphate
Step 1 of 9: ATP phosphoribosyltransferase (EC 2.4.2.17). Genes: hisG (E3T23_12230, A0A4R8XMD2)
  1-(5-phospho-beta-D-ribosyl)-ATP + diphosphate = 5-phospho-alpha-D-ribose 1-diphosphate + ATP [RHEA:18473]
Step 2 of 9: phosphoribosyl-ATP diphosphatase (EC 3.6.1.31). Genes: hisE (E3T23_12235, A0A4R8XKF1)
  1-(5-phospho-beta-D-ribosyl)-ATP + H2O = 1-(5-phospho-beta-D-ribosyl)-5'-AMP + diphosphate + H(+) [RHEA:22828]
Step 3 of 9: phosphoribosyl-AMP cyclohydrolase (EC 3.5.4.19); phosphoribosyl-ATP diphosphatase (EC 3.6.1.31). Genes: hisI (E3T23_12220, A0A4R8XPF4)
  1-(5-phospho-beta-D-ribosyl)-5'-AMP + H2O = 1-(5-phospho-beta-D-ribosyl)-5-[(5-phospho-beta-D-ribosylamino)methylideneamino]imidazole-4-carboxamide [RHEA:20049]
  1-(5-phospho-beta-D-ribosyl)-ATP + H2O = 1-(5-phospho-beta-D-ribosyl)-5'-AMP + diphosphate + H(+) [RHEA:22828]
Step 4 of 9: 1-(5-phosphoribosyl)-5-[(5-phosphoribosylamino)methylideneamino]imidazole-4-carboxamide isomerase (EC 5.3.1.16). Genes: priA (E3T23_13785, A0A4R8XJJ8)
  1-(5-phospho-beta-D-ribosyl)-5-[(5-phospho-beta-D-ribosylamino)methylideneamino]imidazole-4-carboxamide = 5-[(5-phospho-1-deoxy-D-ribulos-1-ylimino)methylamino]-1-(5-phospho-beta-D-ribosyl)imidazole-4-carboxamide [RHEA:15469]
Step 5 of 9: imidazole glycerol-phosphate synthase (EC 4.3.2.10). Genes: hisF (E3T23_12225, A0A4R8XJQ6)
  5-[(5-phospho-1-deoxy-D-ribulos-1-ylimino)methylamino]-1-(5-phospho-beta-D-ribosyl)imidazole-4-carboxamide + L-glutamine = D-erythro-1-(imidazol-4-yl)glycerol 3-phosphate + 5-amino-1-(5-phospho-beta-D-ribosyl)imidazole-4-carboxamide + L-glutamate + H(+) [RHEA:24793]
Step 5 of 9: imidazole glycerol-phosphate synthase (EC 4.3.2.10); glutaminase (EC 3.5.1.2). Genes: hisH (E3T23_13790, A0A4R8XMI2)
  5-[(5-phospho-1-deoxy-D-ribulos-1-ylimino)methylamino]-1-(5-phospho-beta-D-ribosyl)imidazole-4-carboxamide + L-glutamine = D-erythro-1-(imidazol-4-yl)glycerol 3-phosphate + 5-amino-1-(5-phospho-beta-D-ribosyl)imidazole-4-carboxamide + L-glutamate + H(+) [RHEA:24793]
  L-glutamine + H2O = L-glutamate + NH4(+) [RHEA:15889]
Step 6 of 9: imidazoleglycerol-phosphate dehydratase (EC 4.2.1.19). Genes: hisB (E3T23_13795, A0A4V3IHJ9)
  D-erythro-1-(imidazol-4-yl)glycerol 3-phosphate = 3-(imidazol-4-yl)-2-oxopropyl phosphate + H2O [RHEA:11040]
Step 7 of 9: histidinol-phosphate transaminase (EC 2.6.1.9). Genes: hisC (E3T23_13800, A0A4R8XJD8)
  L-histidinol phosphate + 2-oxoglutarate = 3-(imidazol-4-yl)-2-oxopropyl phosphate + L-glutamate [RHEA:23744]
Step 8 of 9: histidinol-phosphatase (EC 3.1.3.15). Genes: hisN (E3T23_06620, A0A4R8XQ54)
  L-histidinol phosphate + H2O = L-histidinol + phosphate [RHEA:14465]
Step 9 of 9: histidinol dehydrogenase (EC 1.1.1.23). Genes: hisD (E3T23_10640, A0A4R8XNM9)
  L-histidinol + 2 NAD(+) + H2O = L-histidine + 2 NADH + 3 H(+) [RHEA:20641]

Pathway: L-histidine biosynthesis (amino-acid biosynthesis) in Cryobacterium cheniae.
